# Cellular respiration

Organism: Sequoiadendron giganteum
Source: MapMan bin assignment (PLAZA 5.0)

Cellular respiration > glycolysis (15):
SEGI_04121, SEGI_11929, SEGI_12307, SEGI_13425, SEGI_13529, SEGI_16293, SEGI_17697, SEGI_17991, SEGI_18001, SEGI_22023, SEGI_22633, SEGI_26473, SEGI_31949, SEGI_33302, SEGI_34492

Cellular respiration > pyruvate oxidation (6):
SEGI_30709 SEGI_06820 SEGI_05331 SEGI_04900 SEGI_39714 SEGI_27289

Cellular respiration > tricarboxylic acid cycle (23):
SEGI_08657 SEGI_02445 SEGI_19453 SEGI_39166 SEGI_38283 SEGI_22288 SEGI_09212 SEGI_33407 SEGI_21395 SEGI_28992 SEGI_38766 SEGI_34724 SEGI_23998 SEGI_05331 SEGI_07527 SEGI_18150 SEGI_20825 SEGI_38787 SEGI_32315 SEGI_28180 SEGI_07008 SEGI_14877 SEGI_34747

Cellular respiration > oxidative phosphorylation (95):
SEGI_02182 SEGI_11456 SEGI_29862 SEGI_10618 SEGI_39586 SEGI_32362 SEGI_23673 SEGI_31204 SEGI_37571 SEGI_20632 SEGI_12659 SEGI_29632 SEGI_33420 SEGI_25800 SEGI_32099 SEGI_30894 SEGI_25373 SEGI_28642 SEGI_38498 SEGI_30503 SEGI_09870 SEGI_28569 SEGI_30299 SEGI_02035 SEGI_21378
SEGI_10139 SEGI_06792 SEGI_19570 SEGI_23171 SEGI_15438 SEGI_28485 SEGI_10350 SEGI_02420 SEGI_27909 SEGI_31237 SEGI_31914 SEGI_07969 SEGI_10818 SEGI_33800 SEGI_32530 SEGI_34948 SEGI_29748 SEGI_21984 SEGI_16408 SEGI_38071 SEGI_24171 SEGI_03951 SEGI_17313 SEGI_14426 SEGI_24680
SEGI_32056 SEGI_11387 SEGI_08291 SEGI_13804 SEGI_14242 SEGI_23488 SEGI_39587 SEGI_26441 SEGI_22650 SEGI_05699 SEGI_40723 SEGI_25166 SEGI_07328 SEGI_22234 SEGI_29951 SEGI_14933 SEGI_36145 SEGI_30085 SEGI_12993 SEGI_03681 SEGI_15801 SEGI_29817 SEGI_17657 SEGI_25177 SEGI_08739
SEGI_40479 SEGI_06035 SEGI_22482 SEGI_19343 SEGI_14578 SEGI_29999 SEGI_01046 SEGI_01620 SEGI_01185 SEGI_02450 SEGI_27681 SEGI_02026 SEGI_18820 SEGI_34865 SEGI_03542 SEGI_19862 SEGI_31881 SEGI_06557 SEGI_15656 SEGI_25439

Identifier: 2
Child terms with annotated genes: Cellular respiration > glycolysis (15); Cellular respiration > pyruvate oxidation (6); Cellular respiration > tricarboxylic acid cycle (23); Cellular respiration > oxidative phosphorylation (95)
